Organism: Paenimyroides marinum. Proteins placed by automatic annotation (unreviewed entries).

Sub-pathway: 5-aminolevulinate from L-glutamyl-tRNA(Glu)
Step 1 of 2: glutamyl-tRNA reductase (EC 1.2.1.70). Genes: hemA (SAMN02927937_02653, A0A1H6MEU9)
  (S)-4-amino-5-oxopentanoate + tRNA(Glu) + NADP(+) = L-glutamyl-tRNA(Glu) + NADPH + H(+) [RHEA:12344]
Step 2 of 2: glutamate-1-semialdehyde 2,1-aminomutase (EC 5.4.3.8). Genes: hemL (SAMN02927937_01413, A0A1H6KRN6)
  (S)-4-amino-5-oxopentanoate = 5-aminolevulinate [RHEA:14265]

Sub-pathway: coproporphyrinogen-III from 5-aminolevulinate
Step 1 of 4: porphobilinogen synthase (EC 4.2.1.24). Genes: SAMN02927937_02640 (A0A1H6MEC1)
  2 5-aminolevulinate = porphobilinogen + 2 H2O + H(+) [RHEA:24064]
Step 4 of 4: uroporphyrinogen decarboxylase (EC 4.1.1.37). Genes: hemE (SAMN02927937_02650, A0A1H6MKR7)
  uroporphyrinogen III + 4 H(+) = coproporphyrinogen III + 4 CO2 [RHEA:19865]

Sub-pathway: protoporphyrinogen-IX from coproporphyrinogen-III (AdoMet route)
Step 1 of 1: coproporphyrinogen dehydrogenase (EC 1.3.98.3). Genes: SAMN02927937_01078 (A0A1H6KAU8)
  coproporphyrinogen III + 2 S-adenosyl-L-methionine = protoporphyrinogen IX + 2 5'-deoxyadenosine + 2 L-methionine + 2 CO2 [RHEA:15425]

Sub-pathway: protoporphyrin-IX from protoporphyrinogen-IX
Step 1 of 1. Genes: SAMN02927937_02717 (A0A1H6MR96)
  protoporphyrinogen IX + 3 A = protoporphyrin IX + 3 AH2 [RHEA:62000]

Pathway: protoporphyrin-IX biosynthesis (porphyrin-containing compound metabolism) in Paenimyroides marinum.
